Roseitalea-porphyridii (paromita98/RECONSTRUCTION-OF-GENOME-SCALE-METABOLIC-MODEL): carbon tetrachloride degradation II
Organism: Roseitalea porphyridii
3 reactions and 1 gene.

1. Formate:NADP+ oxidoreductase, EC 1.17.1.10
   NADP + Formate => CO2 + NADPH  (cytosol)
   Genes: NZ_CP036532_1_940978_943047

2. carbon monoxide dehydrogenase/acetyl-CoA synthase (CODH/ACS), EC 1.2.7.4
   H+ + Acetyl-CoA + H4MPT => CoA + CO + 5-Methyl-H4MPT  (cytosol)

3. carbon-monoxide,water:ferredoxin oxidoreductase, EC 1.2.7.4
   H2O + 2 Oxidizedferredoxin + CO <=> 3 H+ + CO2 + 2 Reducedferredoxin  (cytosol)